Ligand: COMP
Organism: Bos taurus
Protein name: Cartilage oligomeric matrix protein

Receptors in cell-cell communication lists:
CD36 (Platelet glycoprotein 4): listed by ConnectomeDB2025; inferred from the human pair; PMID 30231922
CD47 (Leukocyte surface antigen CD47): listed by ConnectomeDB2025; inferred from the human pair; PMID 20033473
ITGA7: listed by ConnectomeDB2025; inferred from the human pair; PMID 20019333
ITGAV (Integrin alpha-V): listed by ConnectomeDB2025; inferred from the human pair; PMID 20033473
ITGB3: listed by ConnectomeDB2025; inferred from the human pair; PMID 20033473
NOTCH1: listed by ConnectomeDB2025; inferred from the human pair; PMID 29981303